Organism: Rattus norvegicus (translated from human by orthology)

Regulation collected from pathway and interaction resources:
1. Phosphorylation at Ser580 by Cdk1 [PhosphoSite]
2. Phosphorylation at Tyr943 by Fyn [PhosphoSite]
3. Phosphorylation at Ser1048 by Dyrk1a [PhosphoSite]
4. Phosphorylation at Tyr1105 by Fyn [SIGNOR; PMID 10195142]; Src [HPRD, KEA, PhosphoSite, SIGNOR; PMID 10195142]; Fyn [HPRD, PhosphoSite, SIGNOR; PMID 10195142]
5. Phosphorylation at Tyr1118 by Fyn [PhosphoSite]
6. Phosphorylation at Tyr1184 by Src [PhosphoSite]
7. Phosphorylation at Tyr1187 by Fyn [PhosphoSite]
8. Phosphorylation at Ser1232 by Cdk5 [HPRD, PhosphoSite, SIGNOR, phosphoELM; PMID 11675505]; Cdk2 [HPRD, phosphoELM]; Cdk10 [HPRD, phosphoELM]; A0A8I6A6S0 [HPRD, phosphoELM]; A6K295 [HPRD, phosphoELM]; Cdk7 [HPRD, phosphoELM]; A0A8I5ZYM4 [HPRD, phosphoELM]; Cdk9 [HPRD, phosphoELM]
9. Phosphorylation at Tyr1246 by Fyn [PhosphoSite]
10. Phosphorylation at Tyr1267 by Src [HPRD, KEA, PhosphoSite, SIGNOR; PMID 10846184, 10195142]; Fyn [SIGNOR; PMID 10195142]; Fyn [HPRD, PhosphoSite, SIGNOR; PMID 10195142]
11. Phosphorylation at Ser1291 by Camk2a [HPRD, KEA; PMID 12147342]; A6IKR9 [HPRD, KEA; PMID 12147342]
12. Phosphorylation at Tyr1292 by Src [PhosphoSite]
13. Phosphorylation at Tyr1325 by Src [PhosphoSite, REACH, SIGNOR, Sparser; PMID 19834457, 26942227, 29063113, 31909296]; Fyn [SIGNOR; PMID 19834457]; Fyn [PhosphoSite, SIGNOR; PMID 19834457]
14. Phosphorylation at Tyr1387 by Src [HPRD, KEA, PhosphoSite, REACH, SIGNOR; PMID 10195142, 26441533]; Fyn [SIGNOR; PMID 10195142]; Fyn [SIGNOR; PMID 10195142]
15. Phosphorylation at Ser1416 by Prkca [PhosphoSite, SIGNOR; PMID 11104776]
16. Phosphorylation at Tyr1423 by Src [PhosphoSite]
17. Phosphorylation at Ser1459 by Camk2a [PhosphoSite]

Target: Grin2a
Identifier: Q00959
Protein name: Glutamate receptor ionotropic, NMDA 2A